Organism: Glycine max
Source: MapMan bin assignment (MapMan store resource 533) (part 2 of 2)

Conjugation, continued:
LOC100819650, LOC100802605, LOC100815626, LOC100807641, LOC100499984, LOC100795579, LOC100791638, LOC100785092, LOC100818135, LOC100787383, LOC548086, LOC100798517, ARI3, LOC100781022, LOC100811123, LOC100799878, LOC100809123, LOC100798211, LOC100779800, LOC100779757, LOC100798042, LOC100799267, LOC100802144, LOC100794143, LOC100783823,
LOC100818920, LOC100777100, LOC100809718, LOC100819587, LOC100806109, LOC100818273, LOC100796470, LOC100527105, LOC100792687, LOC100777284, LOC100812246, LOC100527748, LOC100499901, LOC100815448, LOC100807922, LOC100777158, LOC121173712, LOC100796149, LOC100794211, LOC113001909, LOC100785290, LOC100306465, glyma.12g095100, LOC100794477, LOC102667755,
LOC100791213, LOC100806911, LOC100795857, LOC100808004, LOC100783271, LOC100782328, glyma.18g161600, LOC100797106, LOC100804969, LOC100500261, LOC100817612

Deconjugation (123):
- glyma.01g111000
- glyma.02g203500
- glyma.02g214100
- glyma.06g095600
- glyma.08g287700
- glyma.10g118600
- glyma.13g027600
- glyma.18g008400
- glyma.19g016500
- glyma.19g201100
- glyma.20g054800
- LOC100305765 (ubiquitin-specific protease)
- LOC100337654 (ubiquitin specific protease 12)
- LOC100337655 (ubiquitin specific protease 12)
- LOC100499809 (uncharacterized LOC100499809)
- LOC100500543 (putative COP9 signalosome, subunit 8)
- LOC100527243 (OTU domain-containing protein)
- LOC100527718 (ubiquitin carboxyl-terminal hydrolase 3)
- LOC100527755 (putative ubiquitin carboxyl-terminal hydrolase)
- LOC100775539 (ubiquitin carboxyl-terminal hydrolase 25)
- LOC100776156 (ubiquitin carboxyl-terminal hydrolase 2)
- LOC100776553 (ubiquitin carboxyl-terminal hydrolase 8)
- LOC100778338 (ubiquitin carboxyl-terminal hydrolase 15)
- LOC100778442 (ubiquitin C-terminal hydrolase 12)
- LOC100779900 (COP9 signalosome complex subunit 2)
- LOC100780250 (OVARIAN TUMOR DOMAIN-containing deubiquitinating enzyme 6)
- LOC100780620 (OTU domain-containing protein 6B-like)
- LOC100780621 (probable ubiquitin-like-specific protease 2A)
- LOC100780703 (ubiquitin-like-specific protease ESD4)
- LOC100780952 (ubiquitin carboxyl-terminal hydrolase 2)
- LOC100781560 (ubiquitin C-terminal hydrolase 13)
- LOC100782303 (ubiquitin carboxyl-terminal hydrolase 17)
- LOC100782579 (COP9 signalosome complex subunit 1)
- LOC100782778 (ubiquitin carboxyl-terminal hydrolase 26)
- LOC100783340 (COP9 signalosome complex subunit 3)
- LOC100784909 (COP9 signalosome complex subunit 5a)
- LOC100785944 (ubiquitin carboxyl-terminal hydrolase 5)
- LOC100786026 (COP9 signalosome complex subunit 6a)
- LOC100786678 (ubiquitin carboxyl-terminal hydrolase 9)
- LOC100787019 (COP9 signalosome complex subunit 2)
- LOC100787261 (ubiquitin thioesterase otubain-like)
- LOC100787481 (ubiquitin carboxyl-terminal hydrolase 6)
- LOC100787486 (desumoylating isopeptidase 1)
- LOC100787737 (ubiquitin carboxyl-terminal hydrolase 4)
- LOC100788065 (probable disease resistance protein At4g27220)
- LOC100788070 (COP9 signalosome complex subunit 2)
- LOC100788938 (OVARIAN TUMOR DOMAIN-containing deubiquitinating enzyme 7)
- LOC100789632 (ubiquitin C-terminal hydrolase 22)
- LOC100790302 (probable ubiquitin-like-specific protease 2A)
- LOC100790705 (ubiquitin-like-specific protease 1D)
- LOC100791075 (OVARIAN TUMOR DOMAIN-containing deubiquitinating enzyme 12)
- LOC100792132 (OVARIAN TUMOR DOMAIN-containing deubiquitinating enzyme 4)
- LOC100792356 (ubiquitin carboxyl-terminal hydrolase 2)
- LOC100792437 (ubiquitin carboxyl-terminal hydrolase 17)
- LOC100793001 (uncharacterized LOC100793001)
- LOC100793079 (ubiquitin carboxyl-terminal hydrolase 17)
- LOC100793394 (COP9 signalosome complex subunit 4)
- LOC100793701 (OVARIAN TUMOR DOMAIN-containing deubiquitinating enzyme 2)
- LOC100794067 (ubiquitin carboxyl-terminal hydrolase 5)
- LOC100794462 (ubiquitin carboxyl-terminal hydrolase 4)
- LOC100795556 (ubiquitin carboxyl-terminal hydrolase 26)
- LOC100795674 (ubiquitin carboxyl-terminal hydrolase 17)
- LOC100795801 (OVARIAN TUMOR DOMAIN-containing deubiquitinating enzyme 12)
- LOC100796040 (OVARIAN TUMOR DOMAIN-containing deubiquitinating enzyme 4)
- LOC100796312 (ubiquitin C-terminal hydrolase 22)
- LOC100797013 (ubiquitin-like-specific protease ESD4)
- LOC100797079 (COP9 signalosome complex subunit 6a)
- LOC100798267 (ubiquitin carboxyl-terminal hydrolase 23)
- LOC100799161 (PPPDE peptidase domain-containing protein 2-like)
- LOC100799652 (ubiquitin carboxyl-terminal hydrolase 18)
- LOC100799656 (ubiquitin carboxyl-terminal hydrolase 24)
- LOC100800241 (COP9 signalosome complex subunit 3)
- LOC100800268 (NEDD8-specific protease 1-like)
- LOC100800328 (ubiquitin C-terminal hydrolase 12)
- LOC100800444 (probable ubiquitin-like-specific protease 2B)
- LOC100801424 (COP9 signalosome complex subunit 8-like)
- LOC100801739 (COP9 signalosome complex subunit 7)
- LOC100802014 (ubiquitin carboxyl-terminal hydrolase 2)
- LOC100802120 (ubiquitin carboxyl-terminal hydrolase 6)
- LOC100802161 (ubiquitin-like-specific protease ESD4)
- LOC100802492 (ubiquitin carboxyl-terminal hydrolase 27)
- LOC100803170 (OVARIAN TUMOR DOMAIN-containing deubiquitinating enzyme 1)
- LOC100805645 (ubiquitin-like-specific protease ESD4)
- LOC100806347 (ubiquitin C-terminal hydrolase 22)
- LOC100807315 (ubiquitin carboxyl-terminal hydrolase 9)
- LOC100807522 (OVARIAN TUMOR DOMAIN-containing deubiquitinating enzyme 3)
- LOC100809162 (OVARIAN TUMOR DOMAIN-containing deubiquitinating enzyme 6)
- LOC100809894 (probable ubiquitin-like-specific protease 2A)
- LOC100810338 (OTU domain-containing protein At3g57810-like)
- LOC100810577 (ubiquitin carboxyl-terminal hydrolase 18)
- LOC100810922 (ubiquitin C-terminal hydrolase 12)
- LOC100811058 (ubiquitin carboxyl-terminal hydrolase 17)
- LOC100811064 (OVARIAN TUMOR DOMAIN-containing deubiquitinating enzyme 9)
- LOC100811510 (probable Ufm1-specific protease)
- LOC100811851 (OVARIAN TUMOR DOMAIN-containing deubiquitinating enzyme 12)
- LOC100812627 (ubiquitin carboxyl-terminal hydrolase 4)
- LOC100812958 (COP9 signalosome complex subunit 1)
- LOC100813405 (ubiquitin carboxyl-terminal hydrolase 8)
- LOC100813815 (ubiquitin carboxyl-terminal hydrolase 27)
- LOC100814098 (OVARIAN TUMOR DOMAIN-containing deubiquitinating enzyme 12)
- LOC100814224 (ubiquitin carboxyl-terminal hydrolase 15)
- LOC100814418 (OVARIAN TUMOR DOMAIN-containing deubiquitinating enzyme 12)
- LOC100814430 (ubiquitin carboxyl-terminal hydrolase 26)
- LOC100815770 (ubiquitin carboxyl-terminal hydrolase 26)
- LOC100815856 (ubiquitin carboxyl-terminal hydrolase 16)
- LOC100816423 (COP9 signalosome complex subunit 7)
- LOC100816564 (ubiquitin carboxyl-terminal hydrolase isozyme L3-like)
- LOC100816791 (ubiquitin carboxyl-terminal hydrolase 24)
- LOC100817371 (COP9 signalosome complex subunit 5a)
- LOC100817593 (COP9 signalosome complex subunit 7)
- LOC100817733 (ubiquitin carboxyl-terminal hydrolase 8)
- LOC100817913 (ubiquitin carboxyl-terminal hydrolase 18)
- LOC100818784 (COP9 signalosome complex subunit 2)
- LOC100819341 (ubiquitin C-terminal hydrolase 22)
- LOC100819593 (COP9 signalosome complex subunit 4)
- LOC100819651 (probable Ufm1-specific protease)
- LOC100819977 (OVARIAN TUMOR DOMAIN-containing deubiquitinating enzyme 5)
- LOC100820379 (OVARIAN TUMOR DOMAIN-containing deubiquitinating enzyme 9)
- LOC100820436 (ubiquitin carboxyl-terminal hydrolase 25)
- LOC100820594 (ubiquitin carboxyl-terminal hydrolase 18)
- LOC102663522 (probable disease resistance protein At5g47250)
- LOC102664262 (probable disease resistance protein At4g27220)
- LOC121174048 (probable disease resistance protein At4g27220)

Membrane-associated degradation (83):
- LOC100811623 (NPL4-like protein 1)
- LOC100778187 (ubiquitin receptor RAD23b)
- LOC100816481 (phospholipase A-2-activating protein)
- glyma.12g079200
- LOC100802618 (derlin-2.2-like)
- LOC100782198 (DNA damage-inducible protein 1-like)
- LOC100806776 (ubiquitin domain-containing protein DSK2a)
- LOC100813881 (ubiquitin receptor RAD23c-like)
- LOC100776447 (ubiquitin domain-containing protein DSK2a)
- LOC100814162 (ubiquitin receptor RAD23c)
- LOC100781066 (ubiquitin fusion degradation protein 1 homolog)
- LOC100783508 (cell division cycle protein 48 homolog)
- LOC100803170 (OVARIAN TUMOR DOMAIN-containing deubiquitinating enzyme 1)
- LOC100792131 (peptide-N(4)-(N-acetyl-beta-glucosaminyl)asparagine amidase)
- LOC100792095 (plant UBX domain-containing protein 4)
- LOC100809594 (cell division control protein 48 homolog C)
- LOC100783754 (derlin-1)
- LOC100820409 (outer envelope protein 39, chloroplastic)
- LOC100799569 (ubiquitin fusion degradation protein 1 homolog)
- LOC100805946 (cell division cycle protein 48 homolog)
- LOC100792947 (tether containing UBX domain for GLUT4-like)
- LOC100776762 (cell division cycle protein 48 homolog)
- LOC100809066 (putative DNA repair protein RAD23-3-like)
- LOC100795133 (ubiquitin fusion degradation protein 1 homolog)
- LOC100806175 (probable ubiquitin conjugation factor E4)
- LOC100780491 (derlin-1.1)
- LOC100804062 (NEDD8 ultimate buster 1)
- LOC100798680 (cell division cycle protein 48 homolog)
- glyma.13g337800
- LOC732556 (SEL-1)
- LOC100779208 (outer envelope protein 39, chloroplastic)
- LOC100814288 (cell division control protein 48 homolog B)
- glyma.01g228500
- LOC100500474 (uncharacterized LOC100500474)
- LOC100779464 (protein DNA-DAMAGE INDUCIBLE 1)
- LOC100818386 (plant UBX domain-containing protein 1)
- LOC100820500 (outer envelope protein 39, chloroplastic)
- LOC100791885 (derlin-2.2)
- LOC100499900 (ubiquitin-conjugating enzyme E2)
- LOC100791603 (cell division cycle protein 48 homolog)
- LOC100784230 (plant UBX domain-containing protein 10)
- LOC100785303 (derlin-1)
- glyma.10g115800
- LOC100817821 (ubiquitin receptor RAD23d)
- LOC100782328 (ubiquitin-conjugating enzyme E2 7)
- LOC100797539 (ubiquitin domain-containing protein DSK2b)
- LOC100813503 (uncharacterized LOC100813503)
- LOC100799063 (AIM24 domain-containing protein)
- LOC100800734 (E3 ubiquitin-protein ligase SP1)
- glyma.06g007600
- LOC100805404 (phospholipase A-2-activating protein)
- LOC100780421 (ubiquitin domain-containing protein DSK2a)
- LOC100806361 (plant UBX domain-containing protein 4)
- LOC100779549 (NPL4-like protein 1)
- CDC48 (plamsma membrane-associated AAA-ATPase)
- LOC100807536 (ubiquitin recognition factor in ER-associated degradation protein 1)
- LOC100811444 (probable ubiquitin conjugation factor E4)
- LOC100792972 (NEDD8 ultimate buster 1)
- LOC100789588 (plant UBX domain-containing protein 4)
- LOC100803252 (E3 ubiquitin-protein ligase SP1)
- LOC100804038 (ubiquitin receptor RAD23b)
- LOC100801156 (derlin-1.1)
- LOC100812915 (ubiquitin recognition factor in ER-associated degradation protein 1)
- LOC100794435 (peptide-N(4)-(N-acetyl-beta-glucosaminyl)asparagine amidase)
- LOC100818012 (ubiquitin receptor RAD23c)
- LOC100799580 (cell division cycle protein 48 homolog)
- LOC100803896 (ubiquitin fusion degradation protein 1 homolog)
- LOC100305813 (uncharacterized LOC100305813)
- LOC100778435 (NEDD8 ultimate buster 1)
- LOC100806067 (cell division cycle protein 48 homolog)
- LOC100792441 (protein OS-9-like)
- LOC100812325 (plant UBX domain-containing protein 10)
- LOC100809243 (uncharacterized LOC100809243)
- glyma.15g002000
- LOC100820141 (plant UBX domain-containing protein 4)
- LOC100787823 (ERAD-associated E3 ubiquitin-protein ligase component HRD3A)
- LOC100803528 (protein OS-9 homolog)
- LOC100815317 (uncharacterized LOC100815317)
- LOC100816441 (ERAD-associated E3 ubiquitin-protein ligase HRD1B)
- LOC100787261 (ubiquitin thioesterase otubain-like)
- LOC100814141 (cell division cycle protein 48 homolog)
- glyma.10g116100
- LOC100819019 (putative DNA repair protein RAD23-1-like)

26S (116):
glyma.05g116400, glyma.06g113600, glyma.09g078800, glyma.14g139600, glyma.17g180700, glyma.20g026100, LOC100305513, LOC100306084, LOC100306148, LOC100306158, LOC100499664, LOC100499738, LOC100499756, LOC100499795, LOC100499930, LOC100500240, LOC100500555, LOC100527027, LOC100527174, LOC100527499, LOC100527630, LOC100776168, LOC100776268, LOC100777078, LOC100777365,
LOC100778174, LOC100778498, LOC100779240, LOC100779667, LOC100779787, LOC100780583, LOC100780845, LOC100781622, LOC100783236, LOC100783293, LOC100783650, LOC100785835, LOC100785863, LOC100786457, LOC100787034, LOC100787312, LOC100787992, LOC100788475, LOC100788486, LOC100789022, LOC100789132, LOC100789182, LOC100790393, LOC100790425, LOC100790481,
LOC100790806, LOC100791370, LOC100791893, LOC100792921, LOC100793282, LOC100793480, LOC100793551, LOC100793755, LOC100794489, LOC100795610, LOC100795748, LOC100795917, LOC100796147, LOC100796188, LOC100796358, LOC100797380, LOC100798637, LOC100798835, LOC100799108, LOC100799203, LOC100799566, LOC100799779, LOC100799919, LOC100799938, LOC100801382,
LOC100801569, LOC100802442, LOC100802514, LOC100802610, LOC100802854, LOC100803124, LOC100803329, LOC100803720, LOC100803975, LOC100804455, LOC100807110, LOC100807867, LOC100808133, LOC100808239, LOC100808731, LOC100810291, LOC100810692, LOC100811536, LOC100812348, LOC100812783, LOC100813116, LOC100814379, LOC100814594, LOC100814792, LOC100814812,
LOC100815281, LOC100815353, LOC100817016, LOC100817206, LOC100817264, LOC100817941, LOC100819051, LOC100819526, LOC100819784, LOC100819819, LOC100820271, LOC100820353, LOC100820387, LOC102662733, PAA1, PAE1

MapMan bin: Protein homeostasis > ubiquitin-proteasome system
Identifier: 19.2
Parent bin: Protein homeostasis
Child terms with annotated genes: Protein homeostasis > ubiquitin-proteasome system > N-degron pathways (68); Protein homeostasis > ubiquitin-proteasome system > ubiquitin-fold protein conjugation (986); Protein homeostasis > ubiquitin-proteasome system > ubiquitin-fold protein deconjugation (123); Protein homeostasis > ubiquitin-proteasome system > membrane-associated protein degradation (83); Protein homeostasis > ubiquitin-proteasome system > 26S proteasome (116)
